Organism: Chlamydomonas reinhardtii
Source: MapMan bin assignment (MapMan 3, JGI v5.5)

Chloroplast (1):
CHLRE_06g264350v5

MapMan bin: protein > synthesis > ribosomal protein > prokaryotic > non-organellar > 50S subunit;protein > synthesis > ribosomal protein > prokaryotic > unknown organellar > 50S subunit > L13;protein > synthesis > ribosomal protein > prokaryotic
Parent bin: protein > synthesis > ribosomal protein > prokaryotic > non-organellar > 50S subunit;protein > synthesis > ribosomal protein > prokaryotic > unknown organellar > 50S subunit > L13;protein > synthesis > ribosomal protein
Child terms with annotated genes: protein > synthesis > ribosomal protein > prokaryotic > non-organellar > 50S subunit;protein > synthesis > ribosomal protein > prokaryotic > unknown organellar > 50S subunit > L13;protein > synthesis > ribosomal protein > prokaryotic > chloroplast (1)
